# Mucin type O-glycan biosynthesis - Piliocolobus tephrosceles (Ugandan red Colobus)
KEGG pathway pteh00512
Organism: Piliocolobus tephrosceles (Ugandan red Colobus) (Eukaryotes > Animals > Mammals > Primates)
Derived from the reference map by orthology, which does not show that the pathway is active here.
Class: Metabolism > Glycan biosynthesis and metabolism

## O-glycan biosynthesis, mucin type core (module M00056, complete in this genome)
1. [Protein]-L-serine + UDP-N-acetyl-D-galactosamine => Tn antigen. UDP-N-acetyl-D-galactosamine + [Protein]-L-serine <=> UDP + Tn antigen (R05907, EC 2.4.1.41). Catalysed by polypeptide N-acetylgalactosaminyltransferase: GALNT3 (111523498), GALNT2 (111526195), GALNT9 (111529842), GALNT12 (111536497), GALNT15 (111539498), GALNT1 (111539719), GALNT6 (111541988), GALNT14 (111546034), GALNT5 (111546181), GALNT13 (111546182), GALNT17 (111547032), POC1B (111549086), GALNT11 (111551435), GALNTL5 (111551503), GALNTL6 (111552060), GALNT10 (111552707), GALNT7 (111553925), GALNT16 (111554553), GALNT18 (111555056), GALNT8 (111555912).
2. Tn antigen => Thomsen-Friedenreich antigen. UDP-D-galactose + Tn antigen <=> UDP + Thomsen-Friedenreich antigen (R05908, EC 2.4.1.122). Catalysed by glycoprotein-N-acetylgalactosamine 3-beta-galactosyltransferase: C1GALT1 (111551061); C1GALT1-specific chaperone 1: C1GALT1C1L (111528860), C1GALT1C1 (111535921).
3. Thomsen-Friedenreich antigen => (Gal)1 (GalNAc)1 (GlcNAc)1 (Ser/Thr)1. UDP-N-acetyl-D-glucosamine + Thomsen-Friedenreich antigen <=> UDP + G00025 (R05912, EC 2.4.1.102). Catalysed by beta-1,3-galactosyl-O-glycosyl-glycoprotein beta-1,6-N-acetylglucosaminyltransferase: GCNT1 (111543369); N-acetylglucosaminyltransferase 3, mucin type: GCNT3 (111553691); beta-1,6-N-acetylglucosaminyltransferase 4: GCNT4 (111539934).
4. From the product of step 1: Tn antigen => (GalNAc)1 (GlcNAc)1 (Ser/Thr)1. UDP-N-acetyl-D-glucosamine + Tn antigen <=> UDP + G00028 (R05909, EC 2.4.1.147). Catalysed by acetylgalactosaminyl-O-glycosyl-glycoprotein beta-1,3-N-acetylglucosaminyltransferase: B3GNT6 (111540809).
5. (GalNAc)1 (GlcNAc)1 (Ser/Thr)1 => (GalNAc)1 (GlcNAc)2 (Ser/Thr)1. UDP-N-acetyl-D-glucosamine + G00028 <=> UDP + G00029 (R05915, EC 2.4.1.148). Catalysed by N-acetylglucosaminyltransferase 3, mucin type: GCNT3.
6. From the product of step 1: Tn antigen => (GalNAc)1 (GlcNAc)1 (Ser/Thr)1. UDP-N-acetyl-D-glucosamine + Tn antigen <=> UDP + G00031 (R05910, EC 2.4.1.102). Catalysed by beta-1,3-galactosyl-O-glycosyl-glycoprotein beta-1,6-N-acetylglucosaminyltransferase: GCNT1.

## Further reactions
- Tn antigen => Sialyl-Tn antigen. CMP-N-acetylneuraminate + Tn antigen <=> CMP + Sialyl-Tn antigen (R05911, EC 2.4.3.3). Catalysed by alpha-N-acetylgalactosaminide alpha-2,6-sialyltransferase (sialyltransferase 7A): ST6GALNAC1 (111542573).
- Thomsen-Friedenreich antigen => Sialyl T antigen. CMP-N-acetylneuraminate + Thomsen-Friedenreich antigen <=> CMP + Sialyl T antigen (R05913, EC 2.4.3.4). Catalysed by beta-galactoside alpha-2,3-sialyltransferase (sialyltransferase 4A): ST3GAL1 (111550253); beta-galactoside alpha-2,3-sialyltransferase (sialyltransferase 4B): ST3GAL2 (111541445).
- Sialyl T antigen => (Gal)1 (GalNAc)1 (Neu5Ac)2 (Ser/Thr)1. CMP-N-acetylneuraminate + Sialyl T antigen <=> CMP + G00027 (R05914, EC 2.4.3.3, 2.4.3.7). Catalysed by N-acetylgalactosaminide alpha-2,6-sialyltransferase (sialyltransferase 7C): ST6GALNAC3 (111540761); N-acetylgalactosaminide alpha-2,6-sialyltransferase (sialyltransferase 7D): ST6GALNAC4 (111545892); alpha-N-acetylgalactosaminide alpha-2,6-sialyltransferase (sialyltransferase 7A): ST6GALNAC1; alpha-N-acetylgalactosaminide alpha-2,6-sialyltransferase (sialyltransferase 7B): ST6GALNAC2 (111542380).
- Thomsen-Friedenreich antigen => (Gal)1 (GalNAc)1 (Neu5Ac)1 (Ser/Thr)1. CMP-N-acetylneuraminate + Thomsen-Friedenreich antigen <=> CMP + G10794 (R12704, EC 2.4.3.3). Catalysed by alpha-N-acetylgalactosaminide alpha-2,6-sialyltransferase (sialyltransferase 7A): ST6GALNAC1; alpha-N-acetylgalactosaminide alpha-2,6-sialyltransferase (sialyltransferase 7B): ST6GALNAC2.
- Thomsen-Friedenreich antigen => (Gal)1 (GalNAc)1 (GlcNAc)1 (Ser/Thr)1. UDP-N-acetyl-D-glucosamine + Thomsen-Friedenreich antigen <=> UDP + G13153 (R12705). Catalysed by beta-1,3-N-acetylglucosaminyltransferase 3: B3GNT3 (111554311).
- (GalNAc)1 (GlcNAc)1 (Ser/Thr)1 => (Gal)1 (GalNAc)1 (GlcNAc)1 (Ser/Thr)1. UDP-D-galactose + G00031 <=> UDP + G00032 (R07628, EC 2.4.1.-). Catalysed by beta-1,4-galactosyltransferase 5: B4GALT5 (111521000).

## Modules complete in this genome
- O-glycan biosynthesis, mucin type core (M00056)
